Protein glycosylation in Streptomyces spongiae

Class: Protein modification. Proteins placed by automatic annotation (unreviewed entries).

Other members. Genes: FNH08_37650 (A0A5N8XTI6)
